Regulon: Jcr4S00700.20 targets (part 5 of 5)
Species: Jatropha curcas
Database: PlantRegMap
Method: promoter scan with the factor's binding motif, no further support

Genes with the motif in their promoter, continued:
Jcr4S16151.20, Jcr4S16158.20, Jcr4S16159.10, Jcr4S16160.10, Jcr4S16164.10, Jcr4S16168.10, Jcr4S16177.20, Jcr4S16178.10, Jcr4S16178.20, Jcr4S16185.10, Jcr4S16186.20, Jcr4S16190.20, Jcr4S16192.40, Jcr4S16194.10, Jcr4S16197.10, Jcr4S16199.10, Jcr4S16218.10, Jcr4S16226.10, Jcr4S16226.20, Jcr4S16227.10, Jcr4S16236.10, Jcr4S16247.20, Jcr4S16249.20, Jcr4S16249.40, Jcr4S16249.50,
Jcr4S16251.10, Jcr4S16255.10, Jcr4S16283.10, Jcr4S16285.20, Jcr4S16293.10, Jcr4S16294.10, Jcr4S16294.20, Jcr4S16302.20, Jcr4S16303.10, Jcr4S16304.10, Jcr4S16310.20, Jcr4S16316.10, Jcr4S16317.20, Jcr4S16323.10, Jcr4S16333.10, Jcr4S16338.10, Jcr4S16347.10, Jcr4S16348.10, Jcr4S16349.40, Jcr4S16364.10, Jcr4S16380.10, Jcr4S16382.10, Jcr4S16387.30, Jcr4S16391.10, Jcr4S16395.10,
Jcr4S16396.10, Jcr4S16398.10, Jcr4S16399.10, Jcr4S16405.10, Jcr4S16408.10, Jcr4S16422.10, Jcr4S16426.10, Jcr4S16427.20, Jcr4S16434.10, Jcr4S16437.10, Jcr4S16437.20, Jcr4S16439.10, Jcr4S16448.10, Jcr4S16450.20, Jcr4S16457.10, Jcr4S16466.20, Jcr4S16467.10, Jcr4S16471.30, Jcr4S16476.10, Jcr4S16481.10, Jcr4S16486.20, Jcr4S16491.10, Jcr4S16491.20, Jcr4S16498.10, Jcr4S16502.10,
Jcr4S16514.30, Jcr4S16522.20, Jcr4S16533.10, Jcr4S16541.10, Jcr4S16543.10, Jcr4S16554.20, Jcr4S16560.30, Jcr4S16560.40, Jcr4S16560.50, Jcr4S16579.20, Jcr4S16593.20, Jcr4S16594.10, Jcr4S16601.40, Jcr4S16606.10, Jcr4S16611.20, Jcr4S16615.10, Jcr4S16617.10, Jcr4S16622.20, Jcr4S16630.20, Jcr4S16636.20, Jcr4S16652.10, Jcr4S16653.20, Jcr4S16669.10, Jcr4S16669.40, Jcr4S16670.20,
Jcr4S16675.30, Jcr4S16687.30, Jcr4S16692.40, Jcr4S16696.10, Jcr4S16696.20, Jcr4S16712.30, Jcr4S16712.40, Jcr4S16724.30, Jcr4S16726.10, Jcr4S16733.10, Jcr4S16735.10, Jcr4S16755.30, Jcr4S16769.10, Jcr4S16772.10, Jcr4S16775.20, Jcr4S16785.10, Jcr4S16786.40, Jcr4S16787.10, Jcr4S16788.30, Jcr4S16789.20, Jcr4S16790.10, Jcr4S16791.20, Jcr4S16792.10, Jcr4S16796.10, Jcr4S16801.20,
Jcr4S16810.30, Jcr4S16812.20, Jcr4S16813.40, Jcr4S16815.30, Jcr4S16815.40, Jcr4S16826.10, Jcr4S16827.20, Jcr4S16834.20, Jcr4S16844.10, Jcr4S16850.30, Jcr4S16862.20, Jcr4S16866.20, Jcr4S16868.20, Jcr4S16877.20, Jcr4S16878.30, Jcr4S16881.20, Jcr4S16886.10, Jcr4S16886.20, Jcr4S16887.20, Jcr4S16888.10, Jcr4S16891.10, Jcr4S16892.30, Jcr4S16893.10, Jcr4S16908.10, Jcr4S16912.10,
Jcr4S16933.10, Jcr4S16934.20, Jcr4S16939.10, Jcr4S16942.10, Jcr4S16949.10, Jcr4S16951.20, Jcr4S16952.40, Jcr4S16958.10, Jcr4S16966.10, Jcr4S16967.10, Jcr4S16967.30, Jcr4S16973.10, Jcr4S16974.10, Jcr4S16981.20, Jcr4S16987.20, Jcr4S16994.10, Jcr4S16994.20, Jcr4S16994.40, Jcr4S17000.20, Jcr4S17001.10, Jcr4S17001.30, Jcr4S17003.20, Jcr4S17007.20, Jcr4S17013.10, Jcr4S17016.10,
Jcr4S17018.30, Jcr4S17024.10, Jcr4S17027.40, Jcr4S17035.20, Jcr4S17040.20, Jcr4S17041.10, Jcr4S17047.30, Jcr4S17057.20, Jcr4S17116.10, Jcr4S17125.10, Jcr4S17134.10, Jcr4S17136.10, Jcr4S17138.20, Jcr4S17138.30, Jcr4S17181.10, Jcr4S17182.10, Jcr4S17182.20, Jcr4S17215.10, Jcr4S17223.10, Jcr4S17233.10, Jcr4S17233.20, Jcr4S17235.10, Jcr4S17247.20, Jcr4S17252.10, Jcr4S17262.10,
Jcr4S17300.10, Jcr4S17303.10, Jcr4S17307.10, Jcr4S17321.10, Jcr4S17323.10, Jcr4S17326.10, Jcr4S17342.10, Jcr4S17365.20, Jcr4S17379.10, Jcr4S17406.10, Jcr4S17432.10, Jcr4S17448.10, Jcr4S17453.10, Jcr4S17515.10, Jcr4S17534.10, Jcr4S17537.10, Jcr4S17540.10, Jcr4S17560.10, Jcr4S17562.10, Jcr4S17570.20, Jcr4S17587.10, Jcr4S17589.10, Jcr4S17606.10, Jcr4S17617.20, Jcr4S17621.10,
Jcr4S17662.10, Jcr4S17664.20, Jcr4S17666.10, Jcr4S17683.10, Jcr4S17695.10, Jcr4S17714.10, Jcr4S17731.10, Jcr4S17737.10, Jcr4S17751.10, Jcr4S17766.10, Jcr4S17767.20, Jcr4S17768.20, Jcr4S17770.10, Jcr4S17771.20, Jcr4S17777.10, Jcr4S17778.10, Jcr4S17780.20, Jcr4S17787.20, Jcr4S17794.10, Jcr4S17823.20, Jcr4S17827.10, Jcr4S17838.10, Jcr4S17841.20, Jcr4S17847.10, Jcr4S17877.10,
Jcr4S17880.10, Jcr4S17915.10, Jcr4S17917.10, Jcr4S17930.10, Jcr4S17995.10, Jcr4S18001.20, Jcr4S18062.10, Jcr4S18093.10, Jcr4S18095.10, Jcr4S18126.10, Jcr4S18192.10, Jcr4S18195.10, Jcr4S18254.10, Jcr4S18256.10, Jcr4S18258.10, Jcr4S18262.10, Jcr4S18277.10, Jcr4S18303.10, Jcr4S18322.10, Jcr4S18324.10, Jcr4S18330.10, Jcr4S18332.10, Jcr4S18338.10, Jcr4S18361.10, Jcr4S18368.10,
Jcr4S18371.10, Jcr4S18379.30, Jcr4S18386.10, Jcr4S18400.10, Jcr4S18401.10, Jcr4S18409.10, Jcr4S18417.10, Jcr4S18421.10, Jcr4S18430.10, Jcr4S18431.20, Jcr4S18466.10, Jcr4S18476.10, Jcr4S18494.10, Jcr4S18496.10, Jcr4S18549.10, Jcr4S18559.10, Jcr4S18561.10, Jcr4S18563.10, Jcr4S18565.10, Jcr4S18581.10, Jcr4S18604.10, Jcr4S18635.10, Jcr4S18662.10, Jcr4S18696.10, Jcr4S18761.20,
Jcr4S18770.10, Jcr4S18777.10, Jcr4S18804.20, Jcr4S18838.10, Jcr4S18860.10, Jcr4S18867.10, Jcr4S18872.10, Jcr4S18884.10, Jcr4S18891.10, Jcr4S18895.10, Jcr4S18909.10, Jcr4S18950.20, Jcr4S18961.30, Jcr4S18964.20, Jcr4S19006.20, Jcr4S19020.20, Jcr4S19022.10, Jcr4S19029.20, Jcr4S19037.10, Jcr4S19039.10, Jcr4S19056.10, Jcr4S19076.20, Jcr4S19084.10, Jcr4S19092.20, Jcr4S19114.10,
Jcr4S19125.10, Jcr4S19127.10, Jcr4S19144.10, Jcr4S19149.10, Jcr4S19159.10, Jcr4S19162.10, Jcr4S19181.20, Jcr4S19181.30, Jcr4S19183.10, Jcr4S19208.20, Jcr4S19208.30, Jcr4S19219.10, Jcr4S19228.10, Jcr4S19239.10, Jcr4S19248.10, Jcr4S19264.10, Jcr4S19287.10, Jcr4S19304.10, Jcr4S19322.10, Jcr4S19324.10, Jcr4S19324.20, Jcr4S19342.10, Jcr4S19354.10, Jcr4S19378.10, Jcr4S19380.10,
Jcr4S19388.10, Jcr4S19414.10, Jcr4S19416.10, Jcr4S19421.10, Jcr4S19441.20, Jcr4S19448.10, Jcr4S19458.10, Jcr4S19461.10, Jcr4S19463.10, Jcr4S19467.10, Jcr4S19467.20, Jcr4S19468.10, Jcr4S19477.10, Jcr4S19502.10, Jcr4S19521.10, Jcr4S19522.20, Jcr4S19537.10, Jcr4S19550.10, Jcr4S19553.20, Jcr4S19558.10, Jcr4S19561.10, Jcr4S19565.10, Jcr4S19575.10, Jcr4S19596.10, Jcr4S19599.10,
Jcr4S19606.10, Jcr4S19615.10, Jcr4S19617.10, Jcr4S19620.10, Jcr4S19622.10, Jcr4S19623.20, Jcr4S19629.10, Jcr4S19644.10, Jcr4S19645.20, Jcr4S19649.10, Jcr4S19649.30, Jcr4S19653.10, Jcr4S19653.20, Jcr4S19653.30, Jcr4S19655.10, Jcr4S19672.20, Jcr4S19688.20, Jcr4S19689.10, Jcr4S19694.10, Jcr4S19696.10, Jcr4S19697.30, Jcr4S19703.10, Jcr4S19708.20, Jcr4S19716.10, Jcr4S19727.10,
Jcr4S19731.40, Jcr4S19732.10, Jcr4S19733.10, Jcr4S19740.10, Jcr4S19755.10, Jcr4S19756.10, Jcr4S19766.10, Jcr4S19775.10, Jcr4S19778.10, Jcr4S19785.10, Jcr4S19792.20, Jcr4S19793.10, Jcr4S19795.10, Jcr4S19799.10, Jcr4S19807.10, Jcr4S19814.20, Jcr4S19816.10, Jcr4S19818.20, Jcr4S19822.10, Jcr4S19825.10, Jcr4S19827.30, Jcr4S19844.10, Jcr4S19863.10, Jcr4S19875.10, Jcr4S19879.10,
Jcr4S19892.10, Jcr4S19946.10, Jcr4S19960.10, Jcr4S19964.10, Jcr4S19969.10, Jcr4S19969.20, Jcr4S19972.10, Jcr4S19982.20, Jcr4S20003.20, Jcr4S20011.10, Jcr4S20015.20, Jcr4S20016.20, Jcr4S20023.20, Jcr4S20027.10, Jcr4S20028.20, Jcr4S20030.20, Jcr4S20032.10, Jcr4S20032.20, Jcr4S20032.30, Jcr4S20032.50, Jcr4S20035.10, Jcr4S20036.30, Jcr4S20038.10, Jcr4S20041.10, Jcr4S20042.50,
Jcr4S20048.30, Jcr4S20051.10, Jcr4S20052.10, Jcr4S20056.20, Jcr4S20056.30, Jcr4S20064.20, Jcr4S20068.20, Jcr4S20074.10, Jcr4S20074.30, Jcr4S20075.10, Jcr4S20075.20, Jcr4S20085.20, Jcr4S20106.10, Jcr4S20109.10, Jcr4S20118.20, Jcr4S20120.10, Jcr4S20132.10, Jcr4S20146.10, Jcr4S20150.10, Jcr4S20150.20, Jcr4S20155.10, Jcr4S20160.20, Jcr4S20166.20, Jcr4S20167.20, Jcr4S20167.50,
Jcr4S20173.20, Jcr4S20175.30, Jcr4S20176.20, Jcr4S20195.10, Jcr4S20196.10, Jcr4S20200.10, Jcr4S20207.20, Jcr4S20217.20, Jcr4S20220.20, Jcr4S20224.20, Jcr4S20227.10, Jcr4S20236.10, Jcr4S20237.10, Jcr4S20242.30, Jcr4S20246.30, Jcr4S20246.40, Jcr4S20247.10, Jcr4S20251.10, Jcr4S20253.20, Jcr4S20264.20, Jcr4S20266.20, Jcr4S20268.10, Jcr4S20268.30, Jcr4S20269.10, Jcr4S20275.30,
Jcr4S20278.20, Jcr4S20282.10, Jcr4S20284.10, Jcr4S20288.20, Jcr4S20290.10, Jcr4S20292.20, Jcr4S20294.10, Jcr4S20295.10, Jcr4S20303.10, Jcr4S20303.20, Jcr4S20305.20, Jcr4S20310.10, Jcr4S20312.20, Jcr4S20315.20, Jcr4S20315.30, Jcr4S20324.10, Jcr4S20336.20, Jcr4S20339.10, Jcr4S20348.20, Jcr4S20348.30, Jcr4S20348.40, Jcr4S20350.10, Jcr4S20356.20, Jcr4S20357.10, Jcr4S20366.10,
Jcr4S20369.30, Jcr4S20370.20, Jcr4S20370.30, Jcr4S20373.20, Jcr4S20375.20, Jcr4S20376.10, Jcr4S20378.20, Jcr4S20378.30, Jcr4S20378.40, Jcr4S20382.20, Jcr4S20384.10, Jcr4S20385.20, Jcr4S20385.30, Jcr4S20388.30, Jcr4S20388.40, Jcr4S20392.30, Jcr4S20395.20, Jcr4S20396.10, Jcr4S20397.10, Jcr4S20404.10, Jcr4S20414.10, Jcr4S20416.20, Jcr4S20441.10, Jcr4S20442.10, Jcr4S20458.20,
Jcr4S20464.20, Jcr4S20465.20, Jcr4S20484.10, Jcr4S20499.10, Jcr4S20500.10, Jcr4S20501.20, Jcr4S20506.10, Jcr4S20518.20, Jcr4S20522.10, Jcr4S20529.10, Jcr4S20530.10, Jcr4S20531.10, Jcr4S20531.50, Jcr4S20539.10, Jcr4S20545.10, Jcr4S20554.10, Jcr4S20557.10, Jcr4S20559.10, Jcr4S20566.20, Jcr4S20571.20, Jcr4S20580.10, Jcr4S20583.20, Jcr4S20589.20, Jcr4S20592.20, Jcr4S20604.20,
Jcr4S20607.10, Jcr4S20607.20, Jcr4S20619.10, Jcr4S20626.10, Jcr4S20633.10, Jcr4S20636.10, Jcr4S20639.10, Jcr4S20641.20, Jcr4S20641.70, Jcr4S20654.30, Jcr4S20677.10, Jcr4S20682.30, Jcr4S20682.40, Jcr4S20696.10, Jcr4S20700.10, Jcr4S20705.10, Jcr4S20709.10, Jcr4S20721.10, Jcr4S20728.10, Jcr4S20728.40, Jcr4S20733.20, Jcr4S20739.10, Jcr4S20743.10, Jcr4S20749.20, Jcr4S20755.20,
Jcr4S20757.10, Jcr4S20760.10, Jcr4S20762.10, Jcr4S20772.10, Jcr4S20773.20, Jcr4S20781.10, Jcr4S20785.10, Jcr4S20791.10, Jcr4S20811.10, Jcr4S20811.20, Jcr4S20811.30, Jcr4S20816.10, Jcr4S20818.10, Jcr4S20818.20, Jcr4S20820.10, Jcr4S20825.20, Jcr4S20839.20, Jcr4S20839.30, Jcr4S20839.40, Jcr4S20842.10, Jcr4S20853.10, Jcr4S20873.20, Jcr4S20885.30, Jcr4S20889.20, Jcr4S20895.40,
Jcr4S20901.10, Jcr4S20916.20, Jcr4S20921.10, Jcr4S20950.20, Jcr4S20953.10, Jcr4S20959.10, Jcr4S20972.20, Jcr4S20976.10, Jcr4S20988.10, Jcr4S20991.10, Jcr4S20996.10, Jcr4S21000.20, Jcr4S21004.10, Jcr4S21008.20, Jcr4S21026.30, Jcr4S21036.20, Jcr4S21042.10, Jcr4S21053.30, Jcr4S21054.10, Jcr4S21065.10, Jcr4S21082.10, Jcr4S21083.10, Jcr4S21089.10, Jcr4S21100.10, Jcr4S21138.10,
Jcr4S21141.20, Jcr4S21143.10, Jcr4S21144.20, Jcr4S21146.20, Jcr4S21168.20, Jcr4S21190.10, Jcr4S21193.10, Jcr4S21195.10, Jcr4S21215.10, Jcr4S21220.20, Jcr4S21235.10, Jcr4S21249.10, Jcr4S21254.20, Jcr4S21260.10, Jcr4S21270.30, Jcr4S21284.30, Jcr4S21285.30, Jcr4S21292.20, Jcr4S21294.30, Jcr4S21294.40, Jcr4S21299.10, Jcr4S21303.10, Jcr4S21307.20, Jcr4S21312.20, Jcr4S21318.20,
Jcr4S21321.20, Jcr4S21322.10, Jcr4S21323.20, Jcr4S21325.40, Jcr4S21330.50, Jcr4S21337.10, Jcr4S21342.20, Jcr4S21343.10, Jcr4S21344.30, Jcr4S21352.10, Jcr4S21354.20, Jcr4S21356.10, Jcr4S21362.10, Jcr4S21370.20, Jcr4S21382.20, Jcr4S21383.20, Jcr4S21387.20, Jcr4S21391.20, Jcr4S21392.20, Jcr4S21394.20, Jcr4S21403.10, Jcr4S21405.30, Jcr4S21406.10, Jcr4S21407.30, Jcr4S21419.10,
Jcr4S21421.10, Jcr4S21425.20, Jcr4S21432.10, Jcr4S21443.20, Jcr4S21445.10, Jcr4S21452.10, Jcr4S21455.20, Jcr4S21462.30, Jcr4S21465.30, Jcr4S21480.20, Jcr4S21485.20, Jcr4S21498.10, Jcr4S21506.10, Jcr4S21512.20, Jcr4S21512.50, Jcr4S21514.20, Jcr4S21514.30, Jcr4S21519.20, Jcr4S21522.10, Jcr4S21525.20, Jcr4S21525.30, Jcr4S21527.20, Jcr4S21534.20, Jcr4S21535.20, Jcr4S21544.10,
Jcr4S21548.20, Jcr4S21549.10, Jcr4S21550.20, Jcr4S21553.30, Jcr4S21554.10, Jcr4S21557.10, Jcr4S21558.10, Jcr4S21568.10, Jcr4S21570.10, Jcr4S21577.10, Jcr4S21591.10, Jcr4S21605.10, Jcr4S21607.10, Jcr4S21622.10, Jcr4S21629.10, Jcr4S21696.10, Jcr4S21697.10, Jcr4S21705.10, Jcr4S21749.20, Jcr4S21767.10, Jcr4S21798.10, Jcr4S21860.10, Jcr4S21927.10, Jcr4S21938.30, Jcr4S21948.10,
Jcr4S21961.10, Jcr4S21982.10, Jcr4S21985.10, Jcr4S22001.10, Jcr4S22003.10, Jcr4S22003.20, Jcr4S22003.30, Jcr4S22019.10, Jcr4S22045.10, Jcr4S22168.10, Jcr4S22182.20, Jcr4S22198.10, Jcr4S22220.10, Jcr4S22248.10, Jcr4S22300.10, Jcr4S22313.10, Jcr4S22313.20, Jcr4S22334.10, Jcr4S22338.10, Jcr4S22350.10, Jcr4S22362.10, Jcr4S22362.20, Jcr4S22380.10, Jcr4S22403.10, Jcr4S22470.10,
Jcr4S22521.10, Jcr4S22550.30, Jcr4S22563.10, Jcr4S22569.10, Jcr4S22578.10, Jcr4S22581.10, Jcr4S22592.10, Jcr4S22614.30, Jcr4S22624.10, Jcr4S22630.10, Jcr4S22642.10, Jcr4S22646.10, Jcr4S22647.10, Jcr4S22648.20, Jcr4S22672.10, Jcr4S22673.10, Jcr4S22689.10, Jcr4S22712.10, Jcr4S22720.10, Jcr4S22720.20, Jcr4S22721.10, Jcr4S22721.20, Jcr4S22727.10, Jcr4S22732.10, Jcr4S22737.20,
Jcr4S22748.30, Jcr4S22775.10, Jcr4S22831.10, Jcr4S22855.10, Jcr4S22876.10, Jcr4S22880.10, Jcr4S22938.20, Jcr4S22959.10, Jcr4S23001.10, Jcr4S23008.10, Jcr4S23011.10, Jcr4S23025.10, Jcr4S23058.10, Jcr4S23079.20, Jcr4S23080.10, Jcr4S23090.10, Jcr4S23113.20, Jcr4S23118.10, Jcr4S23123.10, Jcr4S23138.10, Jcr4S23180.10, Jcr4S23185.10, Jcr4S23202.10, Jcr4S23214.10, Jcr4S23221.10,
Jcr4S23276.10, Jcr4S23282.10, Jcr4S23320.10, Jcr4S23324.10, Jcr4S23328.20, Jcr4S23352.10, Jcr4S23356.10, Jcr4S23363.10, Jcr4S23381.10, Jcr4S23398.10, Jcr4S23445.10, Jcr4S23505.10, Jcr4S23516.10, Jcr4S23523.10, Jcr4S23609.10, Jcr4S23625.10, Jcr4S23643.10, Jcr4S23660.10, Jcr4S23691.10, Jcr4S23779.10, Jcr4S23804.10, Jcr4S23831.10, Jcr4S23844.10, Jcr4S23844.20, Jcr4S23851.20,
Jcr4S23854.10, Jcr4S23897.10, Jcr4S23959.10, Jcr4S23975.10, Jcr4S24011.10, Jcr4S24062.10, Jcr4S24064.20, Jcr4S24070.40, Jcr4S24072.10, Jcr4S24119.10, Jcr4S24119.20, Jcr4S24165.20, Jcr4S24166.10, Jcr4S24239.10, Jcr4S24250.10, Jcr4S24285.10, Jcr4S24290.40, Jcr4S24318.10, Jcr4S24352.10, Jcr4S24365.10, Jcr4S24373.10, Jcr4S24400.10, Jcr4S24403.10, Jcr4S24446.20, Jcr4S24459.10,
Jcr4S24467.10, Jcr4S24486.10, Jcr4S24487.20, Jcr4S24487.30, Jcr4S24491.10, Jcr4S24492.10, Jcr4S24498.10, Jcr4S24546.20, Jcr4S24548.10, Jcr4S24561.10, Jcr4S24599.10, Jcr4S24608.10, Jcr4S24613.10, Jcr4S24635.10, Jcr4S24641.10, Jcr4S24664.20, Jcr4S24672.10, Jcr4S24677.10, Jcr4S24700.10, Jcr4S24702.10, Jcr4S24719.10, Jcr4S24743.10, Jcr4S24769.10, Jcr4S24784.10, Jcr4S24812.10,
Jcr4S24821.10, Jcr4S24827.10, Jcr4S24847.10, Jcr4S24886.20, Jcr4S24892.10, Jcr4S24894.10, Jcr4S24921.10, Jcr4S24953.10, Jcr4S24965.10, Jcr4S24970.20, Jcr4S24982.10, Jcr4S24983.10, Jcr4S24993.30, Jcr4S24994.10, Jcr4S25001.10, Jcr4S25017.10, Jcr4S25022.10, Jcr4S25024.20, Jcr4S25095.10, Jcr4S25099.10, Jcr4S25112.10, Jcr4S25113.10, Jcr4S25235.10, Jcr4S25262.10, Jcr4S25278.10,
Jcr4S25280.10, Jcr4S25291.10, Jcr4S25316.10, Jcr4S25317.10, Jcr4S25327.10, Jcr4S25339.10, Jcr4S25359.10, Jcr4S25364.10, Jcr4S25378.10, Jcr4S25384.10, Jcr4S25384.20, Jcr4S25391.10, Jcr4S25398.10, Jcr4S25416.20, Jcr4S25426.10, Jcr4S25428.10, Jcr4S25441.10, Jcr4S25462.10, Jcr4S25463.10, Jcr4S25476.40, Jcr4S25481.10, Jcr4S25481.20, Jcr4S25493.10, Jcr4S25498.10, Jcr4S25516.20,
Jcr4S25534.10, Jcr4S25556.10, Jcr4S25559.10, Jcr4S25577.20, Jcr4S25620.10, Jcr4S25624.10, Jcr4S25646.10, Jcr4S25656.10, Jcr4S25656.20, Jcr4S25660.20, Jcr4S25671.20, Jcr4S25684.10, Jcr4S25694.40, Jcr4S25702.10, Jcr4S25727.20, Jcr4S25739.10, Jcr4S25747.10, Jcr4S25759.10, Jcr4S25759.20, Jcr4S25763.10, Jcr4S25780.10, Jcr4S25781.10, Jcr4S25797.10, Jcr4S25803.10, Jcr4S25805.10,
Jcr4S25816.10, Jcr4S25817.10, Jcr4S25831.10, Jcr4S25840.10, Jcr4S25840.20, Jcr4S25848.10, Jcr4S25848.20, Jcr4S25851.10, Jcr4S25858.10, Jcr4S25865.20, Jcr4S25878.10, Jcr4S25889.10, Jcr4S25892.10, Jcr4S25894.10, Jcr4S25903.10, Jcr4S25913.10, Jcr4S25913.20, Jcr4S25937.10, Jcr4S25941.20, Jcr4S25943.10, Jcr4S25951.20, Jcr4S25956.20, Jcr4S25960.10, Jcr4S25975.10, Jcr4S25977.10,
Jcr4S25980.10, Jcr4S25984.10, Jcr4S25986.10, Jcr4S26001.10, Jcr4S26005.10, Jcr4S26015.10, Jcr4S26025.10, Jcr4S26032.10, Jcr4S26044.10, Jcr4S26048.10, Jcr4S26048.20, Jcr4S26061.10, Jcr4S26066.20, Jcr4S26071.10, Jcr4S26082.20, Jcr4S26083.10, Jcr4S26092.10, Jcr4S26098.30, Jcr4S26104.10, Jcr4S26105.10, Jcr4S26110.10, Jcr4S26111.10, Jcr4S26116.20, Jcr4S26117.10, Jcr4S26127.10,
Jcr4S26135.10, Jcr4S26137.10, Jcr4S26143.10, Jcr4S26149.20, Jcr4S26150.20, Jcr4S26152.10, Jcr4S26163.20, Jcr4S26164.20, Jcr4S26164.30, Jcr4S26171.10, Jcr4S26181.10, Jcr4S26211.20, Jcr4S26215.10, Jcr4S26217.10, Jcr4S26217.20, Jcr4S26224.20, Jcr4S26226.10, Jcr4S26226.20, Jcr4S26226.30, Jcr4S26227.10, Jcr4S26228.10, Jcr4S26233.10, Jcr4S26237.10, Jcr4S26247.10, Jcr4S26247.20,
Jcr4S26247.30, Jcr4S26253.20, Jcr4S26254.10, Jcr4S26268.10, Jcr4S26338.10, Jcr4S26374.10, Jcr4S26377.10, Jcr4S26381.20, Jcr4S26384.20, Jcr4S26385.10, Jcr4S26395.20, Jcr4S26399.10, Jcr4S26399.20, Jcr4S26403.20, Jcr4S26407.40, Jcr4S26409.10, Jcr4S26415.10, Jcr4S26417.20, Jcr4S26424.10, Jcr4S26462.10, Jcr4S26468.10, Jcr4S26473.20, Jcr4S26478.20, Jcr4S26490.10, Jcr4S26500.10,
Jcr4S26504.10, Jcr4S26505.10, Jcr4S26512.10, Jcr4S26521.20, Jcr4S26521.30, Jcr4S26536.10, Jcr4S26547.10, Jcr4S26547.20, Jcr4S26548.10, Jcr4S26555.10, Jcr4S26557.10, Jcr4S26557.30, Jcr4S26559.20, Jcr4S26565.20, Jcr4S26565.40, Jcr4S26565.50, Jcr4S26565.60, Jcr4S26568.30, Jcr4S26573.20, Jcr4S26573.30, Jcr4S26574.10, Jcr4S26589.20, Jcr4S26592.10, Jcr4S26606.10, Jcr4S26608.10,
Jcr4S26612.10, Jcr4S26619.30, Jcr4S26619.50, Jcr4S26625.10, Jcr4S26626.20, Jcr4S26648.30, Jcr4S26649.10, Jcr4S26651.10, Jcr4S26681.10, Jcr4S26686.30, Jcr4S26691.10, Jcr4S26699.10, Jcr4S26703.10, Jcr4S26704.10, Jcr4S26709.10, Jcr4S26723.20, Jcr4S26724.10, Jcr4S26736.10, Jcr4S26742.10, Jcr4S26745.10, Jcr4S26754.10, Jcr4S26780.20, Jcr4S26791.10, Jcr4S26796.30, Jcr4S26802.40,
Jcr4S26805.20, Jcr4S26805.30, Jcr4S26811.20, Jcr4S26813.10, Jcr4S26815.20, Jcr4S26817.20, Jcr4S26821.10, Jcr4S26822.10, Jcr4S26823.10, Jcr4S26831.20, Jcr4S26831.30, Jcr4S26835.10, Jcr4S26836.20, Jcr4S26844.10, Jcr4S26846.20, Jcr4S26848.20, Jcr4S26848.30, Jcr4S26849.20, Jcr4S26854.20, Jcr4S26855.20, Jcr4S26857.20, Jcr4S26860.20, Jcr4S26860.40, Jcr4S26864.20, Jcr4S26864.40,
Jcr4S26865.20, Jcr4S26894.20, Jcr4S26902.10, Jcr4S26903.10, Jcr4S26904.10, Jcr4S26905.20, Jcr4S26918.20, Jcr4S26922.10, Jcr4S26922.20, Jcr4S26925.20, Jcr4S26926.20, Jcr4S26938.10, Jcr4S26944.20, Jcr4S26944.30, Jcr4S26946.10, Jcr4S26946.20, Jcr4S26948.10, Jcr4S26950.10, Jcr4S26952.10, Jcr4S26964.10, Jcr4S26967.10, Jcr4S26968.10, Jcr4S26969.10, Jcr4S26971.10, Jcr4S26972.10,
Jcr4S26972.20, Jcr4S26974.10, Jcr4S26978.10, Jcr4S26980.10, Jcr4S26980.20, Jcr4S26981.20, Jcr4S26982.20, Jcr4S26993.10, Jcr4S26996.20, Jcr4S27000.10, Jcr4S27007.10, Jcr4S27008.10, Jcr4S27009.10, Jcr4S27011.10, Jcr4S27019.10, Jcr4S27027.20, Jcr4S27027.30, Jcr4S27028.10, Jcr4S27032.20, Jcr4S27032.30, Jcr4S27046.20, Jcr4S27049.10, Jcr4S27054.30, Jcr4S27062.10, Jcr4S27062.20,
Jcr4S27066.10, Jcr4S27067.10, Jcr4S27072.30, Jcr4S27075.20, Jcr4S27076.10, Jcr4S27082.10, Jcr4S27082.30, Jcr4S27083.10, Jcr4S27089.10, Jcr4S27090.40, Jcr4S27091.10, Jcr4S27098.20, Jcr4S27099.50, Jcr4S27104.10, Jcr4S27106.10, Jcr4S27119.10, Jcr4S27123.20, Jcr4S27126.10, Jcr4S27126.20, Jcr4S27130.10, Jcr4S27143.10, Jcr4S27146.10, Jcr4S27146.20, Jcr4S27166.10, Jcr4S27173.20,
Jcr4S27179.10, Jcr4S27179.20, Jcr4S27197.10, Jcr4S27200.10, Jcr4S27202.10, Jcr4S27235.10, Jcr4S27247.10, Jcr4S27252.10, Jcr4S27259.10, Jcr4S27263.10, Jcr4S27277.30, Jcr4S27310.10, Jcr4S27320.10, Jcr4S27322.10, Jcr4S27324.20, Jcr4S27329.10, Jcr4S27341.10, Jcr4S27343.10, Jcr4S27345.10, Jcr4S27365.20, Jcr4S27370.10, Jcr4S27372.20, Jcr4S27373.20, Jcr4S27376.20, Jcr4S27380.10,
Jcr4S27380.20, Jcr4S27382.10, Jcr4S27386.20, Jcr4S27392.10, Jcr4S27393.10, Jcr4S27419.10, Jcr4S27425.20, Jcr4S27428.20, Jcr4S27460.10, Jcr4S27472.10, Jcr4S27475.10, Jcr4S27476.10, Jcr4S27493.10, Jcr4S27503.20, Jcr4S27532.10, Jcr4S27538.10, Jcr4S27538.20, Jcr4S27554.20, Jcr4S27571.20, Jcr4S27585.10, Jcr4S27592.20, Jcr4S27593.10, Jcr4S27611.10, Jcr4S27615.20, Jcr4S27617.10,
Jcr4S27618.10, Jcr4S27667.30, Jcr4S27694.10, Jcr4S27700.20, Jcr4S27719.20, Jcr4S27728.10, Jcr4S27736.10, Jcr4S27748.10, Jcr4S27754.10, Jcr4S27754.20, Jcr4S27769.10, Jcr4S27770.10, Jcr4S27788.10, Jcr4S27795.10, Jcr4S27795.20, Jcr4S27811.10, Jcr4S27827.10, Jcr4S27862.10, Jcr4S27872.10, Jcr4S27876.30, Jcr4S27900.10, Jcr4S27906.10, Jcr4S27920.10, Jcr4S27925.20, Jcr4S27937.10,
Jcr4S27955.20, Jcr4S27964.10, Jcr4S27977.10, Jcr4S27980.10, Jcr4S28015.10, Jcr4S28058.10, Jcr4S28060.10, Jcr4S28077.10, Jcr4S28119.20, Jcr4S28122.10, Jcr4S28123.20, Jcr4S28133.20, Jcr4S28140.10, Jcr4S28153.10, Jcr4S28160.20, Jcr4S28172.20, Jcr4S28177.20, Jcr4S28221.10, Jcr4S28222.10, Jcr4S28224.10, Jcr4S28227.40, Jcr4S28229.10, Jcr4S28235.20, Jcr4S28244.20, Jcr4S28245.20,
Jcr4S28246.10, Jcr4S28252.10, Jcr4S28254.10, Jcr4S28260.10, Jcr4S28263.30, Jcr4S28264.10, Jcr4S28265.10, Jcr4S28268.10, Jcr4S28270.10, Jcr4S28275.20, Jcr4S28277.10, Jcr4S28278.10, Jcr4S28279.10, Jcr4S28281.20, Jcr4S28288.30, Jcr4S28293.10, Jcr4S28294.10, Jcr4S28299.30, Jcr4S28300.20, Jcr4S28304.20, Jcr4S28306.20, Jcr4S28308.20, Jcr4S28312.20, Jcr4S28312.30, Jcr4S28322.20,
Jcr4S28324.10, Jcr4S28330.20, Jcr4S28336.20, Jcr4S28341.30, Jcr4S28343.10, Jcr4S28347.20, Jcr4S28353.30, Jcr4S28359.20, Jcr4S28359.30, Jcr4S28365.20, Jcr4S28370.20, Jcr4S28371.10, Jcr4S28387.20, Jcr4S28389.20, Jcr4S28390.20, Jcr4S28395.20, Jcr4S28405.10, Jcr4S28408.20, Jcr4S28409.10, Jcr4S28423.30, Jcr4S28430.10, Jcr4S28430.20, Jcr4S28459.20, Jcr4S28462.10, Jcr4S28469.10,
Jcr4S28485.20, Jcr4S28486.20, Jcr4S28493.10, Jcr4S28495.10, Jcr4S28501.20, Jcr4S28501.30, Jcr4S28520.20, Jcr4S28526.20, Jcr4S28536.20, Jcr4S28536.40, Jcr4S28542.10, Jcr4S28556.10, Jcr4S28557.10, Jcr4S28561.20, Jcr4S28563.20, Jcr4S28564.20, Jcr4S28569.10, Jcr4S28575.10, Jcr4S28576.10, Jcr4S28583.20, Jcr4S28586.10, Jcr4S28610.10, Jcr4S28618.10, Jcr4S28623.10, Jcr4S28628.20,
Jcr4S28629.20, Jcr4S28645.10, Jcr4S28652.10, Jcr4S28654.10, Jcr4S28656.20, Jcr4S28663.10, Jcr4S28665.10, Jcr4U28754.10, Jcr4U28828.10, Jcr4U28848.30, Jcr4U28853.20, Jcr4U28860.40, Jcr4U28869.10, Jcr4U28871.30, Jcr4U28881.20, Jcr4U28893.20, Jcr4U28896.30, Jcr4U28912.20, Jcr4U28917.20, Jcr4U28930.20, Jcr4U28933.10, Jcr4U28938.20, Jcr4U28941.30, Jcr4U28946.20, Jcr4U28951.10,
Jcr4U28954.10, Jcr4U28958.20, Jcr4U28960.20, Jcr4U28964.10, Jcr4U28965.10, Jcr4U28965.30, Jcr4U28976.20, Jcr4U28983.20, Jcr4U28984.20, Jcr4U28987.10, Jcr4U28990.20, Jcr4U28992.10, Jcr4U28998.20, Jcr4U28999.10, Jcr4U28999.20, Jcr4U29000.20, Jcr4U29002.20, Jcr4U29018.20, Jcr4U29023.20, Jcr4U29024.20, Jcr4U29028.20, Jcr4U29029.30, Jcr4U29030.20, Jcr4U29031.20, Jcr4U29034.20,
Jcr4U29034.30, Jcr4U29038.20, Jcr4U29041.10, Jcr4U29044.20, Jcr4U29048.20, Jcr4U29051.10, Jcr4U29055.10, Jcr4U29062.10, Jcr4U29066.10, Jcr4U29067.10, Jcr4U29067.20, Jcr4U29081.10, Jcr4U29089.10, Jcr4U29109.10, Jcr4U29112.30, Jcr4U29116.10, Jcr4U29118.20, Jcr4U29119.10, Jcr4U29119.20, Jcr4U29119.30, Jcr4U29126.10, Jcr4U29150.10, Jcr4U29153.10, Jcr4U29164.10, Jcr4U29167.10,
Jcr4U29175.10, Jcr4U29179.20, Jcr4U29185.20, Jcr4U29190.30, Jcr4U29191.10, Jcr4U29196.10, Jcr4U29198.20, Jcr4U29203.10, Jcr4U29214.30, Jcr4U29222.10, Jcr4U29225.30, Jcr4U29226.20, Jcr4U29232.10, Jcr4U29256.10, Jcr4U29273.10, Jcr4U29275.10, Jcr4U29284.10, Jcr4U29304.10, Jcr4U29307.10, Jcr4U29314.10, Jcr4U29315.10, Jcr4U29316.10, Jcr4U29322.10, Jcr4U29323.10, Jcr4U29325.10,
Jcr4U29329.10, Jcr4U29336.10, Jcr4U29337.10, Jcr4U29350.10, Jcr4U29366.10, Jcr4U29367.10, Jcr4U29369.20, Jcr4U29391.10, Jcr4U29399.20, Jcr4U29412.10, Jcr4U29412.20, Jcr4U29414.20, Jcr4U29418.30, Jcr4U29420.20, Jcr4U29427.20, Jcr4U29432.20, Jcr4U29433.10, Jcr4U29433.30, Jcr4U29435.20, Jcr4U29440.20, Jcr4U29442.30, Jcr4U29443.10, Jcr4U29448.10, Jcr4U29483.10, Jcr4U29544.10,
Jcr4U29547.10, Jcr4U29594.10, Jcr4U29617.10, Jcr4U29675.20, Jcr4U29691.10, Jcr4U29692.10, Jcr4U29717.20, Jcr4U29723.10, Jcr4U29731.10, Jcr4U29739.10, Jcr4U29759.10, Jcr4U29797.10, Jcr4U29824.10, Jcr4U29827.10, Jcr4U29833.10, Jcr4U29847.10, Jcr4U29848.10, Jcr4U29851.10, Jcr4U29862.10, Jcr4U29866.10, Jcr4U29868.10, Jcr4U29873.30, Jcr4U29874.20, Jcr4U29876.40, Jcr4U29880.10,
Jcr4U29883.30, Jcr4U29884.10, Jcr4U29884.20, Jcr4U29885.10, Jcr4U29887.20, Jcr4U29889.10, Jcr4U29891.10, Jcr4U29892.10, Jcr4U29893.10, Jcr4U29902.10, Jcr4U29904.20, Jcr4U29905.10, Jcr4U29911.20, Jcr4U29920.10, Jcr4U29923.10, Jcr4U29924.20, Jcr4U29925.20, Jcr4U29926.20, Jcr4U29929.20, Jcr4U29930.20, Jcr4U29932.20, Jcr4U29933.20, Jcr4U29946.10, Jcr4U30038.20, Jcr4U30066.10,
Jcr4U30137.10, Jcr4U30192.10, Jcr4U30202.10, Jcr4U30203.20, Jcr4U30216.10, Jcr4U30250.10, Jcr4U30276.10, Jcr4U30281.10, Jcr4U30299.10, Jcr4U30375.10, Jcr4U30380.10, Jcr4U30386.10, Jcr4U30434.10, Jcr4U30466.10, Jcr4U30468.20, Jcr4U30494.10, Jcr4U30494.20, Jcr4U30501.10, Jcr4U30502.10, Jcr4U30507.20, Jcr4U30509.10, Jcr4U30534.10, Jcr4U30541.10, Jcr4U30542.10, Jcr4U30565.10,
Jcr4U30576.10, Jcr4U30580.10, Jcr4U30588.10, Jcr4U30601.10, Jcr4U30608.10, Jcr4U30625.10, Jcr4U30683.10, Jcr4U30704.10, Jcr4U30705.10, Jcr4U30707.10, Jcr4U30730.20, Jcr4U30732.10, Jcr4U30736.10, Jcr4U30746.10, Jcr4U30757.10, Jcr4U30789.10, Jcr4U30800.10, Jcr4U30801.20, Jcr4U30809.20, Jcr4U30810.10, Jcr4U30811.20, Jcr4U30822.10, Jcr4U30824.10, Jcr4U30847.20, Jcr4U30857.10,
Jcr4U30858.10, Jcr4U30866.10, Jcr4U30868.10, Jcr4U30874.10, Jcr4U30883.10, Jcr4U30890.10, Jcr4U30891.10, Jcr4U30900.10, Jcr4U30906.10, Jcr4U30909.10, Jcr4U30916.30, Jcr4U30921.10, Jcr4U30925.10, Jcr4U30939.10, Jcr4U30940.10, Jcr4U30946.10, Jcr4U30947.10, Jcr4U30950.10, Jcr4U30963.20, Jcr4U30969.10, Jcr4U30971.20, Jcr4U30971.30, Jcr4U30972.10, Jcr4U30973.20, Jcr4U30976.10,
Jcr4U30980.20, Jcr4U30984.10, Jcr4U30987.30, Jcr4U30996.10, Jcr4U30997.20, Jcr4U30998.10, Jcr4U31005.20, Jcr4U31005.50, Jcr4U31005.70, Jcr4U31009.10, Jcr4U31009.20, Jcr4U31011.40, Jcr4U31015.10, Jcr4U31019.10, Jcr4U31021.50, Jcr4U31025.20, Jcr4U31026.10, Jcr4U31033.20, Jcr4U31035.10, Jcr4U31037.10, Jcr4U31038.10, Jcr4U31038.20, Jcr4U31039.10, Jcr4U31050.20, Jcr4U31050.30,
Jcr4U31060.10, Jcr4U31062.20, Jcr4U31072.20, Jcr4U31074.10, Jcr4U31081.40, Jcr4U31082.30, Jcr4U31087.20, Jcr4U31096.20, Jcr4U31096.30, Jcr4U31101.10, Jcr4U31110.20, Jcr4U31115.10, Jcr4U31119.10, Jcr4U31132.10, Jcr4U31136.10, Jcr4U31139.10, Jcr4U31141.10, Jcr4U31151.10, Jcr4U31154.20, Jcr4U31158.30, Jcr4U31171.10, Jcr4U31180.20, Jcr4U31184.20, Jcr4U31195.10, Jcr4U31201.10,
Jcr4U31209.10, Jcr4U31211.10, Jcr4U31223.10, Jcr4U31229.20, Jcr4U31242.20, Jcr4U31266.10, Jcr4U31278.10, Jcr4U31294.20, Jcr4U31311.10, Jcr4U31316.10, Jcr4U31318.20, Jcr4U31346.10, Jcr4U31348.10, Jcr4U31355.20, Jcr4U31376.10, Jcr4U31403.10, Jcr4U31413.10, Jcr4U31415.20, Jcr4U31424.10, Jcr4U31463.10, Jcr4U31484.10, Jcr4U31488.20, Jcr4U31495.10, Jcr4U31501.10, Jcr4U31519.20,
Jcr4U31545.10, Jcr4U31554.20, Jcr4U31569.10, Jcr4U31570.10, Jcr4U31587.10, Jcr4U31590.10, Jcr4U31598.10, Jcr4U31600.10, Jcr4U31652.10, Jcr4U31656.10, Jcr4U31678.10, Jcr4U31682.10, Jcr4U31694.10, Jcr4U31704.10, Jcr4U31714.20, Jcr4U31738.10, Jcr4U31747.10, Jcr4U31750.10, Jcr4U31755.10, Jcr4U31774.10, Jcr4U31786.10, Jcr4U31816.20, Jcr4U31843.10, Jcr4U31870.10, Jcr4U31880.10,
Jcr4U31925.10, Jcr4U31947.10, Jcr4U31954.10, Jcr4U31954.20, Jcr4U31977.10, Jcr4U31991.10, Jcr4U31997.10, Jcr4U32054.10, Jcr4U32069.10, Jcr4U32107.10, Jcr4U32121.10, Jcr4U32128.10, Jcr4U32151.10, Jcr4U32157.10, Jcr4U32162.10, Jcr4U32185.10, Jcr4U32192.10, Jcr4U32192.20, Jcr4U32197.10, Jcr4U32201.10, Jcr4U32207.10, Jcr4U32232.10, Jcr4U32235.30, Jcr4U32237.10, Jcr4U32257.10,
Jcr4U32261.10, Jcr4U32292.10, Jcr4U32292.20, Jcr4U32305.10, Jcr4U32356.10, Jcr4U32395.10, Jcr4U32520.10, Jcr4U32522.10, Jcr4U32532.20, Jcr4U32543.10, Jcr4U32617.10, Jcr4U32642.10, Jcr4U32690.10, Jcr4U32823.10, Jcr4U32825.10, Jcr4U32912.10, Jcr4U32925.10, Jcr4U32928.10, Jcr4U32931.10, Jcr4U32940.10, Jcr4U32952.10, Jcr4U32954.10, Jcr4U32987.10, Jcr4U33011.10, Jcr4U33087.10,
Jcr4U33128.20, Jcr4U33172.10, Jcr4U33208.10, Jcr4U33239.10, Jcr4U33294.10, Jcr4U33308.10, Jcr4U33315.10, Jcr4U33335.10, Jcr4U33348.10, Jcr4U33372.10, Jcr4U33382.10, Jcr4U33385.10, Jcr4U33392.10, Jcr4U33484.10, Jcr4U33595.10, Jcr4U33624.10, Jcr4U33659.10, Jcr4U33669.10, Jcr4U33671.10, Jcr4U33828.10, Jcr4U33909.10, Jcr4U33954.10, Jcr4U34061.10, Jcr4U34143.20, Jcr4U34203.10,
Jcr4U34676.10, Jcr4U34707.10, Jcr4U35040.10, Jcr4U35115.10, Jcr4U35116.10, Jcr4U35119.10, Jcr4U35150.10, Jcr4U35152.10, Jcr4U35159.10, Jcr4U35266.10, Jcr4U35315.10, Jcr4U35395.10, Jcr4U35460.10, Jcr4U35523.10, Jcr4U35540.10, Jcr4U35562.10, Jcr4U35587.10, Jcr4U35624.10, Jcr4U35651.20, Jcr4U35651.30, Jcr4U35790.10, Jcr4U35809.10, Jcr4U35816.10, Jcr4U35915.20, Jcr4U35971.10,
Jcr4U36046.10, Jcr4U36136.10, Jcr4U36151.10, Jcr4U36182.10, Jcr4U36188.10, Jcr4U36241.10, Jcr4U36273.10, Jcr4U36341.10, Jcr4U36344.10, Jcr4U36348.10, Jcr4U36391.10, Jcr4U36397.10, Jcr4U36499.10, Jcr4U36501.10, Jcr4U36561.10, Jcr4U36669.10, Jcr4U36742.10, Jcr4U36896.10, Jcr4U36897.20, Jcr4U37022.20, Jcr4U37064.10, Jcr4U37124.10, Jcr4U37205.10, Jcr4U37227.10, Jcr4U37233.10,
Jcr4U37255.10, Jcr4U37290.10, Jcr4U37349.10, Jcr4U37391.10, Jcr4U37401.10, Jcr4U37426.10, Jcr4U37428.20, Jcr4U37428.30, Jcr4U37429.10, Jcr4U37431.10, Jcr4U37556.10, Jcr4U37565.10, Jcr4U37579.10, Jcr4U37606.10, Jcr4U37737.10, Jcr4U37748.10, Jcr4U37748.20, Jcr4U37753.10, Jcr4U37792.20, Jcr4U37828.10, Jcr4U37849.10, Jcr4U37895.10, Jcr4U37952.10, Jcr4U38017.10, Jcr4U38166.10,
Jcr4U38176.10, Jcr4U38211.10, Jcr4U38315.10, Jcr4U38327.10, Jcr4U38381.10, Jcr4U38414.10, Jcr4U38416.10, Jcr4U38537.10, Jcr4U38620.30, Jcr4U38994.10, Jcr4U39008.10, Jcr4U39082.10, Jcr4U39085.10, Jcr4U39131.10, Jcr4U39179.10
